Ribosome 30S subunit in Erwinia amylovora ATCC 49946

Genome GCF_000027205.1 (Gammaproteobacteria); 21 of 21 orthologous groups present.

- RpsA, Ribosomal protein S1 (COG0539): EAM_RS06525 (WP_004156920.1, 557 aa)
- RpsB, Ribosomal protein S2 (COG0052): EAM_RS03990 (WP_004159477.1, 241 aa)
- RpsC, Ribosomal protein S3 (COG0092): EAM_RS15670 (WP_002919766.1, 232 aa)
- RpsD, Ribosomal protein S4 or related protein (COG0522): EAM_RS15585 (WP_004160561.1, 206 aa)
- RpsE, Ribosomal protein S5 (COG0098): EAM_RS15615 (WP_004160571.1, 166 aa)
- RpsF, Ribosomal protein S6 (COG0360): EAM_RS02310 (WP_004160104.1, 131 aa)
- RpsG, Ribosomal protein S7 (COG0049): EAM_RS15720 (WP_004160604.1, 156 aa)
- RpsH, Ribosomal protein S8 (COG0096): EAM_RS15630 (WP_004160576.1, 130 aa)
- RpsI, Ribosomal protein S9 (COG0103): EAM_RS15270 (WP_004155067.1, 130 aa)
- RpsJ, Ribosomal protein S10 (COG0051): EAM_RS15705 (WP_001181005.1, 103 aa)
- RpsK, Ribosomal protein S11 (COG0100): EAM_RS15590 (WP_004160563.1, 129 aa)
- RpsL, Ribosomal protein S12 (COG0048): EAM_RS15725 (WP_003852912.1, 124 aa)
- RpsM, Ribosomal protein S13 (COG0099): EAM_RS15595 (WP_004160565.1, 118 aa)
- RpsN, Ribosomal protein S14 (COG0199): EAM_RS15635 (WP_004160578.1, 101 aa)
- RpsO, Ribosomal protein S15P/S13E (COG0184): EAM_RS15035 (WP_004155132.1, 89 aa)
- RpsP, Ribosomal protein S16 (COG0228): EAM_RS12855 (WP_004155935.1, 82 aa)
- RpsQ, Ribosomal protein S17 (COG0186): EAM_RS15655 (WP_004160584.1, 84 aa)
- RpsR, Ribosomal protein S18 (COG0238): EAM_RS02320 (WP_000135199.1, 75 aa)
- RpsS, Ribosomal protein S19 (COG0185): EAM_RS15680 (WP_004160590.1, 92 aa)
- RpsT, Ribosomal protein S20 (COG0268): EAM_RS03205 (WP_004159769.1, 87 aa)
- RpsU, Ribosomal protein S21 (COG0828): EAM_RS14715 (WP_001144069.1, 71 aa)
